L-lysine biosynthesis via DAP pathway in Colwellia demingiae

Class: Amino-acid biosynthesis. Proteins placed by automatic annotation (unreviewed entries).

Sub-pathway: (S)-tetrahydrodipicolinate from L-aspartate
Step 1 of 4: aspartate kinase (EC 2.7.2.4). Genes: lysC (ESZ36_01620, A0A5C6QRR1)
  L-aspartate + ATP = 4-phospho-L-aspartate + ADP [RHEA:23776]
Step 1 of 4: aspartate kinase (EC 2.7.2.4); homoserine dehydrogenase (EC 1.1.1.3). Genes: ESZ36_19115 (A0A5C6Q743), thrA (ESZ36_09470, A0A5C6QIB1)
  L-aspartate + ATP = 4-phospho-L-aspartate + ADP [RHEA:23776]
  L-homoserine + NADP(+) = L-aspartate 4-semialdehyde + NADPH + H(+) [RHEA:15761]
  L-homoserine + NAD(+) = L-aspartate 4-semialdehyde + NADH + H(+) [RHEA:15757]
Step 2 of 4: aspartate-semialdehyde dehydrogenase (EC 1.2.1.11). Genes: asd (ESZ36_13685, A0A5C6QF16)
  L-aspartate 4-semialdehyde + phosphate + NADP(+) = 4-phospho-L-aspartate + NADPH + H(+) [RHEA:24284]
Step 3 of 4: 4-hydroxy-tetrahydrodipicolinate synthase (EC 4.3.3.7). Genes: dapA (ESZ36_13090, A0A5C6QET1)
  L-aspartate 4-semialdehyde + pyruvate = (2S,4S)-4-hydroxy-2,3,4,5-tetrahydrodipicolinate + H2O + H(+) [RHEA:34171]
Step 4 of 4: 4-hydroxy-tetrahydrodipicolinate reductase (EC 1.17.1.8). Genes: dapB (ESZ36_11865, A0A5C6QGQ9)
  (S)-2,3,4,5-tetrahydrodipicolinate + NADP(+) + H2O = (2S,4S)-4-hydroxy-2,3,4,5-tetrahydrodipicolinate + NADPH + H(+) [RHEA:35331]
  (S)-2,3,4,5-tetrahydrodipicolinate + NAD(+) + H2O = (2S,4S)-4-hydroxy-2,3,4,5-tetrahydrodipicolinate + NADH + H(+) [RHEA:35323]

Sub-pathway: LL-2,6-diaminopimelate from (S)-tetrahydrodipicolinate (succinylase route)
Step 1 of 3: 2,3,4,5-tetrahydropyridine-2,6-dicarboxylate N-succinyltransferase (EC 2.3.1.117). Genes: dapD (ESZ36_05880, A0A5C6QLU2)
  (S)-2,3,4,5-tetrahydrodipicolinate + succinyl-CoA + H2O = (S)-2-succinylamino-6-oxoheptanedioate + CoA [RHEA:17325]
Step 3 of 3: succinyl-diaminopimelate desuccinylase (EC 3.5.1.18). Genes: argE (ESZ36_22075, A0A5C6Q3W6), dapE (ESZ36_10805, A0A5C6QFK1)
  N-succinyl-(2S,6S)-2,6-diaminopimelate + H2O = (2S,6S)-2,6-diaminopimelate + succinate [RHEA:22608]

Sub-pathway: DL-2,6-diaminopimelate from LL-2,6-diaminopimelate
Step 1 of 1: diaminopimelate epimerase (EC 5.1.1.7). Genes: dapF (ESZ36_21535, A0A5C6Q4J3)
  (2S,6S)-2,6-diaminopimelate = meso-2,6-diaminopimelate [RHEA:15393]

Sub-pathway: L-lysine from DL-2,6-diaminopimelate
Step 1 of 1: diaminopimelate decarboxylase (EC 4.1.1.20). Genes: lysA (ESZ36_07250, A0A5C6QL80)
  meso-2,6-diaminopimelate + H(+) = L-lysine + CO2 [RHEA:15101]
